Cysteine and methionine metabolism in Penicillium solitum
Subsystem of Psolitum (Penicillium-GEMs), a genome-scale metabolic model of Penicillium solitum. It holds 6 reactions and 10 genes.
The model file names no subsystems; reactions are grouped by the subsystem or pathway that their identifiers have in BiGG, VMH, KEGG or MetaCyc, so a group may be only a fragment of its pathway.

1. no name ENZRXN-14911
   hydrogen sulfide + O-succinyl-L-homoserine ⇌ H+ + succinate + L-homocysteine  (CCO-CYTOSOL)
   Genes: PENSP10T00000008037 or PENSP10T00000011571

2. S-adenosyl-L-methionine:L-homocysteine S-methyltransferase
   S-adenosyl-L-methionine + L-homocysteine → L-methionine + H+ + S-adenosyl-L-homocysteine  (CCO-CYTOSOL)
   Genes: PENSP10T00000009057

3. no name RXN-14147
   L-methionine + 2-oxoglutarate ⇌ L-glutamate + 4-(methylthio)-2-oxobutanoate  (CCO-CYTOSOL)
   Genes: PENSP10T00000001579 or PENSP10T00000007009 or PENSP10T00000007904

4. no name METBALT-ENZRXN
   H2O + O-succinyl-L-homoserine ⇌ succinate + 2-oxobutanoate + ammonium + H+  (CCO-CYTOSOL)
   Genes: PENSP10T00000001996 or PENSP10T00000002095

5. no name ENZRXN-20912
   NADP+ + an (R)-2-hydroxycarboxylate ⇌ NADPH + a 2-oxo carboxylate + H+  (CCO-CYTOSOL)
   Genes: PENSP10T00000011265

6. no name ENZRXN-25238
   L-cystine + H2O → ammonium + pyruvate + thiocysteine  (CCO-CYTOSOL)
   Genes: PENSP10T00000007481

Genes: PENSP10T00000008037, PENSP10T00000011571, PENSP10T00000011265, PENSP10T00000009057, PENSP10T00000001996, PENSP10T00000002095, PENSP10T00000001579, PENSP10T00000007009, PENSP10T00000007904, PENSP10T00000007481